Thiamine diphosphate biosynthesis in Marinifilum breve

Class: Cofactor biosynthesis. Proteins placed by automatic annotation (unreviewed entries).

Sub-pathway: 4-methyl-5-(2-phosphoethyl)-thiazole from 5-(2-hydroxyethyl)-4-methylthiazole
Step 1 of 1: hydroxyethylthiazole kinase (EC 2.7.1.50). Genes: thiM (DF185_07355, A0A2V4A152)
  5-(2-hydroxyethyl)-4-methylthiazole + ATP = 4-methyl-5-(2-phosphooxyethyl)-thiazole + ADP + H(+) [RHEA:24212]

Sub-pathway: thiamine phosphate from 4-amino-2-methyl-5-diphosphomethylpyrimidine and 4-methyl-5-(2-phosphoethyl)-thiazole
Step 1 of 1: thiamine phosphate synthase (EC 2.5.1.3). Genes: thiE (DF185_07350, A0A2V4A1D4)
  2-[(2R,5Z)-2-carboxy-4-methylthiazol-5(2H)-ylidene]ethyl phosphate + 4-amino-2-methyl-5-(diphosphooxymethyl)pyrimidine + 2 H(+) = thiamine phosphate + CO2 + diphosphate [RHEA:47844]
  4-methyl-5-(2-phosphooxyethyl)-thiazole + 4-amino-2-methyl-5-(diphosphooxymethyl)pyrimidine + H(+) = thiamine phosphate + diphosphate [RHEA:22328]
  2-(2-carboxy-4-methylthiazol-5-yl)ethyl phosphate + 4-amino-2-methyl-5-(diphosphooxymethyl)pyrimidine + 2 H(+) = thiamine phosphate + CO2 + diphosphate [RHEA:47848]

Sub-pathway: thiamine diphosphate from thiamine phosphate
Step 1 of 1: thiamine-phosphate kinase (EC 2.7.4.16). Genes: thiL (DF185_18115, A0A2V3ZXM7)
  thiamine phosphate + ATP = thiamine diphosphate + ADP [RHEA:15913]

Not placed at a step:
Member: phosphomethylpyrimidine synthase (EC 4.1.99.17). Genes: thiC (DF185_01450, A0A2V4A1L9)
  5-amino-1-(5-phospho-beta-D-ribosyl)imidazole + S-adenosyl-L-methionine = 4-amino-2-methyl-5-(phosphooxymethyl)pyrimidine + CO + 5'-deoxyadenosine + formate + L-methionine + 3 H(+) [RHEA:24840]
Member: thiazole synthase (EC 2.8.1.10). Genes: thiG (DF185_01465, A0A2V4A2M9)
  [ThiS sulfur-carrier protein]-C-terminal-Gly-aminoethanethioate + 2-iminoacetate + 1-deoxy-D-xylulose 5-phosphate = [ThiS sulfur-carrier protein]-C-terminal Gly-Gly + 2-[(2R,5Z)-2-carboxy-4-methylthiazol-5(2H)-ylidene]ethyl phosphate + 2 H2O + H(+) [RHEA:26297]
Member: aminopyrimidine aminohydrolase (EC 3.5.99.2). Genes: tenA (DF185_07345, A0A2V4A3I1)
  4-amino-5-aminomethyl-2-methylpyrimidine + H2O = 4-amino-5-hydroxymethyl-2-methylpyrimidine + NH4(+) [RHEA:31799]
  thiamine + H2O = 5-(2-hydroxyethyl)-4-methylthiazole + 4-amino-5-hydroxymethyl-2-methylpyrimidine + H(+) [RHEA:17509]
